Organism: Loigolactobacillus coryniformis subsp. torquens DSM 20004 = KCTC 3535. Proteins placed by automatic annotation (unreviewed entries).

Sub-pathway: 7,8-dihydroneopterin triphosphate from GTP
Step 1 of 1: GTP cyclohydrolase I (EC 3.5.4.16). Genes: folE (LC20004_09950, A0A2D1KQ37)
  GTP + H2O = 7,8-dihydroneopterin 3'-triphosphate + formate + H(+) [RHEA:17473]

Pathway: 7,8-dihydroneopterin triphosphate biosynthesis (cofactor biosynthesis) in Loigolactobacillus coryniformis subsp. torquens DSM 20004 = KCTC 3535.
